Organism: Malus domestica. Proteins placed by automatic annotation (unreviewed entries).

Sub-pathway: myo-inositol from D-glucose 6-phosphate
Step 1 of 2: inositol-3-phosphate synthase (EC 5.5.1.4). Genes: DVH24_039342 (A0A498I3I6), DVH24_033964 (A0A498KP34)
  D-glucose 6-phosphate = 1D-myo-inositol 3-phosphate [RHEA:10716]
Step 2 of 2: inositol-phosphate phosphatase (EC 3.1.3.25). Genes: Q5U788, DVH24_022099 (A0A498IU80), DVH24_014388 (A0A498IUE8)
  a myo-inositol phosphate + H2O = myo-inositol + phosphate [RHEA:24056]

Pathway: myo-inositol biosynthesis (polyol metabolism) in Malus domestica.
